Pathway: Folate transport and metabolism - Euwallacea similis
KEGG pathway esim04981
Organism: Euwallacea similis (Eukaryotes > Animals > Insects > Coleoptera)
Derived from the reference map by orthology, which does not show that the pathway is active here.
Class: Organismal Systems > Digestive system

## Genes
- 136411336: probable peptidoglycan muropeptide transporter SLC46 [K14613]
- 136417405: probable peptidoglycan muropeptide transporter SLC46 [K14613]
- Mthfs (136408071): (RefSeq) 5-formyltetrahydrofolate cyclo-ligase [K01934; EC 6.3.3.2]
- pug (136411114): (RefSeq) C-1-tetrahydrofolate synthase, cytoplasmic isoform X1 [K00288; EC 1.5.1.5, 3.5.4.9, 6.3.4.3]
- MRP (136413529): (RefSeq) multidrug resistance-associated protein 1 isoform X1 [K05665; EC 7.6.2.3]
- 136413952: multidrug resistance-associated protein 1-like isoform X1 [K05665; EC 7.6.2.3]
- 136418677: multidrug resistance-associated protein 1-like [K05665; EC 7.6.2.3]
- E23 (136416845): (RefSeq) uncharacterized protein E23 isoform X1 [K05681]
- Fpgs1 (136420082): (RefSeq) folylpolyglutamate synthase, mitochondrial isoform X1 [K01930; EC 6.3.2.17]
- Dhfr (136411135): (RefSeq) dihydrofolate reductase isoform X1 [K00287; EC 1.5.1.3]
- Shmt (136409744): (RefSeq) serine hydroxymethyltransferase isoform X1 [K00600; EC 2.1.2.1]
- Ts (136419219): (RefSeq) thymidylate synthase [K00560; EC 2.1.1.45]
- 136408036: probable multidrug resistance-associated protein lethal(2)03659 [K05673]
- 136408138: probable multidrug resistance-associated protein lethal(2)03659 [K05673]
- 136412001: probable multidrug resistance-associated protein lethal(2)03659 [K05673]
- 136412028: ATP-binding cassette sub-family C member 4-like [K05673]
- 136412271: ATP-binding cassette sub-family C member 4-like isoform X1 [K05673]
- 136413795: probable multidrug resistance-associated protein lethal(2)03659 [K05673]
- 136413921: ATP-binding cassette subfamily C member 4-like [K05673]
- 136414856: LOW QUALITY PROTEIN: probable multidrug resistance-associated protein lethal(2)03659 [K05673]
- 136414905: ATP-binding cassette subfamily C member 4-like [K05673]
- 136414923: probable multidrug resistance-associated protein lethal(2)03659 isoform X1 [K05673]
- 136414924: probable multidrug resistance-associated protein lethal(2)03659 isoform X1 [K05673]
- 136416772: probable multidrug resistance-associated protein lethal(2)03659 [K05673]
- 136416962: ATP-binding cassette sub-family C member 4-like [K05673]
- 136416963: ATP-binding cassette sub-family C member 4-like [K05673]
- 136417081: probable multidrug resistance-associated protein lethal(2)03659 isoform X1 [K05673]
- 136417088: ATP-binding cassette sub-family C member 4-like isoform X1 [K05673]
- 136417094: probable multidrug resistance-associated protein lethal(2)03659 isoform X1 [K05673]
- 136417127: probable multidrug resistance-associated protein lethal(2)03659 isoform X1 [K05673]
- 136417139: ATP-binding cassette sub-family C member 4-like isoform X1 [K05673]
- 136418119: ATP-binding cassette sub-family C member 4-like [K05673]
- 136418443: ATP-binding cassette sub-family C member 4-like [K05673]
- 136419128: ATP-binding cassette sub-family C member 4-like isoform X1 [K05673]
- 136419132: probable multidrug resistance-associated protein lethal(2)03659 [K05673]
- 136417116: uncharacterized protein [K00547; EC 2.1.1.10]
- 136417135
